A KEGG organism pathway
Organism: Ancylobacter sp. TS-1 (Prokaryotes > Bacteria > Alphaproteobacteria > Ancylobacter)
The steps and any description are KEGG's general ones. This genome's genes are matched to them by orthology.

Reaction sequence 1
1) CO2 + D-Ribulose 1,5-bisphosphate => 3-Phospho-D-glycerate. D-Ribulose 1,5-bisphosphate + CO2 + H2O <=> 2 3-Phospho-D-glycerate (R00024, EC 4.1.1.39). Catalysed by ribulose-bisphosphate carboxylase large chain: GBB76_17555; ribulose-bisphosphate carboxylase small chain: GBB76_17560.
2) 3-Phospho-D-glycerate => 3-Phospho-D-glyceroyl phosphate. ATP + 3-Phospho-D-glycerate <=> ADP + 3-Phospho-D-glyceroyl phosphate (R01512, EC 2.7.2.3). Catalysed by phosphoglycerate kinase: pgk (GBB76_09270).
3) 3-Phospho-D-glyceroyl phosphate => D-Glyceraldehyde 3-phosphate. D-Glyceraldehyde 3-phosphate + Orthophosphate + NAD+ <=> 3-Phospho-D-glyceroyl phosphate + NADH + H+ (R01061, EC 1.2.1.12). Catalysed by glyceraldehyde 3-phosphate dehydrogenase (phosphorylating): gap (GBB76_09265).
4) D-Glyceraldehyde 3-phosphate <=> Glycerone phosphate (R01015, EC 5.3.1.1). Catalysed by triosephosphate isomerase (TIM): GBB76_04665.
5) D-Glyceraldehyde 3-phosphate + Glycerone phosphate => D-Fructose 1,6-bisphosphate. D-Fructose 1,6-bisphosphate <=> Glycerone phosphate + D-Glyceraldehyde 3-phosphate (R01068, EC 4.1.2.13). Catalysed by fructose-bisphosphate aldolase, class I: GBB76_09275; fructose-bisphosphate aldolase, class II: GBB76_17550.
6) D-Fructose 1,6-bisphosphate => D-Fructose 6-phosphate. D-Fructose 1,6-bisphosphate + H2O <=> D-Fructose 6-phosphate + Orthophosphate (R00762, EC 3.1.3.11). Catalysed by fructose-1,6-bisphosphatase I: GBB76_17535; fructose-1,6-bisphosphatase II / sedoheptulose-1,7-bisphosphatase: glpX (GBB76_02395).
7) D-Fructose 6-phosphate + D-Glyceraldehyde 3-phosphate <=> D-Erythrose 4-phosphate + D-Xylulose 5-phosphate (R01067, EC 2.2.1.1). Catalysed by transketolase: tkt (GBB76_17545), tkt (GBB76_09260).
8) D-Erythrose 4-phosphate + Glycerone phosphate => Sedoheptulose 1,7-bisphosphate. Sedoheptulose 1,7-bisphosphate <=> Glycerone phosphate + D-Erythrose 4-phosphate (R01829, EC 4.1.2.13). Catalysed by fructose-bisphosphate aldolase, class I: GBB76_09275; fructose-bisphosphate aldolase, class II: GBB76_17550.
9) From the product of step 7: D-Erythrose 4-phosphate + D-Fructose 6-phosphate => Sedoheptulose 7-phosphate + D-Glyceraldehyde 3-phosphate. Sedoheptulose 7-phosphate + D-Glyceraldehyde 3-phosphate <=> D-Erythrose 4-phosphate + D-Fructose 6-phosphate (R08575, EC 2.2.1.2). Catalysed by transaldolase: tal (GBB76_13765).
10) From the product of step 8: Sedoheptulose 1,7-bisphosphate => Sedoheptulose 7-phosphate. Sedoheptulose 1,7-bisphosphate + H2O <=> Sedoheptulose 7-phosphate + Orthophosphate (R01845, EC 3.1.3.11, 3.1.3.37). Catalysed by fructose-1,6-bisphosphatase II / sedoheptulose-1,7-bisphosphatase: glpX.
11) Sedoheptulose 7-phosphate + D-Glyceraldehyde 3-phosphate <=> D-Ribose 5-phosphate + D-Xylulose 5-phosphate (R01641, EC 2.2.1.1). Catalysed by transketolase: tkt.
12) D-Ribose 5-phosphate <=> D-Ribulose 5-phosphate (R01056, EC 5.3.1.6). Catalysed by ribose 5-phosphate isomerase A: rpiA (GBB76_01255).
13) From the product of step 11: D-Xylulose 5-phosphate => D-Ribulose 5-phosphate. D-Ribulose 5-phosphate <=> D-Xylulose 5-phosphate (R01529, EC 5.1.3.1). Catalysed by ribulose-phosphate 3-epimerase: GBB76_05605, GBB76_17570.
14) D-Ribulose 5-phosphate => D-Ribulose 1,5-bisphosphate. ATP + D-Ribulose 5-phosphate <=> ADP + D-Ribulose 1,5-bisphosphate (R01523, EC 2.7.1.19). Catalysed by phosphoribulokinase: GBB76_17540.

Reaction sequence 2
1) Phosphoenolpyruvate + CO2 => Oxaloacetate. Orthophosphate + Oxaloacetate <=> H2O + Phosphoenolpyruvate + CO2 (R00345, EC 4.1.1.31). Catalysed by phosphoenolpyruvate carboxylase: GBB76_06910.
2) Oxaloacetate => (S)-Malate. (S)-Malate + NAD+ <=> Oxaloacetate + NADH + H+ (R00342, EC 1.1.1.37). Catalysed by malate dehydrogenase: mdh (GBB76_10575).

Reaction sequence 3
1) (S)-Malate <=> Pyruvate + CO2. (S)-Malate + NADP+ <=> Pyruvate + CO2 + NADPH + H+ (R00216, EC 1.1.1.40). Catalysed by malate dehydrogenase (oxaloacetate-decarboxylating)(NADP+): GBB76_02120, maeA (GBB76_03270).
2) Pyruvate => Phosphoenolpyruvate. ATP + Pyruvate + Orthophosphate <=> AMP + Phosphoenolpyruvate + Diphosphate (R00206, EC 2.7.9.1). Catalysed by pyruvate, orthophosphate dikinase: GBB76_13860.

Further reactions
* Oxaloacetate => Phosphoenolpyruvate. ATP + Oxaloacetate <=> ADP + Phosphoenolpyruvate + CO2 (R00341, EC 4.1.1.49). Catalysed by phosphoenolpyruvate carboxykinase (ATP): GBB76_14620.

The pathway described above: Carbon fixation in photosynthetic organisms - Ancylobacter sp. TS-1
KEGG pathway anc00710
Class: Metabolism > Energy metabolism

Modules complete in this genome
* CAM (Crassulacean acid metabolism), dark (M00168)
* Reductive pentose phosphate cycle (Calvin cycle) (M00165)
* CAM (Crassulacean acid metabolism), light (M00169)
